WALNUT_00001753 targets
Juglans regia, PlantRegMap

Method: promoter scan with the factor's binding motif, no further support

Genes with the motif in their promoter (218):
WALNUT_00000268, WALNUT_00000385, WALNUT_00000401, WALNUT_00000426, WALNUT_00000889, WALNUT_00000950, WALNUT_00000975, WALNUT_00001070, WALNUT_00001370, WALNUT_00001629, WALNUT_00001746, WALNUT_00001789, WALNUT_00001790, WALNUT_00001844, WALNUT_00001862, WALNUT_00001948, WALNUT_00002440, WALNUT_00002453, WALNUT_00003010, WALNUT_00003048, WALNUT_00003060, WALNUT_00003110, WALNUT_00003147, WALNUT_00003174, WALNUT_00003220,
WALNUT_00003229, WALNUT_00003290, WALNUT_00003406, WALNUT_00003476, WALNUT_00003581, WALNUT_00003677, WALNUT_00003817, WALNUT_00003891, WALNUT_00003894, WALNUT_00003895, WALNUT_00004135, WALNUT_00004285, WALNUT_00004328, WALNUT_00004773, WALNUT_00005003, WALNUT_00005048, WALNUT_00005049, WALNUT_00005051, WALNUT_00005368, WALNUT_00005474, WALNUT_00005656, WALNUT_00005658, WALNUT_00005807, WALNUT_00006175, WALNUT_00006204,
WALNUT_00006333, WALNUT_00006460, WALNUT_00006572, WALNUT_00006573, WALNUT_00006922, WALNUT_00007047, WALNUT_00007198, WALNUT_00007494, WALNUT_00007547, WALNUT_00007644, WALNUT_00007714, WALNUT_00007786, WALNUT_00007866, WALNUT_00007920, WALNUT_00007941, WALNUT_00007963, WALNUT_00008107, WALNUT_00008214, WALNUT_00008255, WALNUT_00008263, WALNUT_00008390, WALNUT_00008529, WALNUT_00008780, WALNUT_00008902, WALNUT_00008925,
WALNUT_00008990, WALNUT_00009107, WALNUT_00009128, WALNUT_00009274, WALNUT_00009314, WALNUT_00009388, WALNUT_00009644, WALNUT_00010132, WALNUT_00010338, WALNUT_00010499, WALNUT_00010512, WALNUT_00010819, WALNUT_00011072, WALNUT_00011508, WALNUT_00011602, WALNUT_00011678, WALNUT_00011731, WALNUT_00011793, WALNUT_00011991, WALNUT_00012293, WALNUT_00012385, WALNUT_00012425, WALNUT_00012442, WALNUT_00012800, WALNUT_00012835,
WALNUT_00012981, WALNUT_00012992, WALNUT_00013074, WALNUT_00013147, WALNUT_00013191, WALNUT_00013655, WALNUT_00013763, WALNUT_00013786, WALNUT_00014525, WALNUT_00014725, WALNUT_00014765, WALNUT_00014816, WALNUT_00014847, WALNUT_00014851, WALNUT_00014859, WALNUT_00014880, WALNUT_00015094, WALNUT_00015151, WALNUT_00015242, WALNUT_00015295, WALNUT_00015341, WALNUT_00015403, WALNUT_00015447, WALNUT_00015466, WALNUT_00015613,
WALNUT_00015628, WALNUT_00015809, WALNUT_00015877, WALNUT_00016015, WALNUT_00016074, WALNUT_00016260, WALNUT_00016339, WALNUT_00016345, WALNUT_00016373, WALNUT_00016530, WALNUT_00016692, WALNUT_00017181, WALNUT_00017234, WALNUT_00017524, WALNUT_00017554, WALNUT_00017691, WALNUT_00017769, WALNUT_00017770, WALNUT_00017786, WALNUT_00017851, WALNUT_00018149, WALNUT_00018312, WALNUT_00018364, WALNUT_00018629, WALNUT_00018631,
WALNUT_00018709, WALNUT_00018793, WALNUT_00018819, WALNUT_00018896, WALNUT_00019001, WALNUT_00019231, WALNUT_00019240, WALNUT_00019513, WALNUT_00019646, WALNUT_00019821, WALNUT_00019864, WALNUT_00020160, WALNUT_00020178, WALNUT_00020254, WALNUT_00020438, WALNUT_00020476, WALNUT_00020491, WALNUT_00021007, WALNUT_00021131, WALNUT_00021462, WALNUT_00022247, WALNUT_00023048, WALNUT_00023301, WALNUT_00023304, WALNUT_00023470,
WALNUT_00023640, WALNUT_00023841, WALNUT_00023983, WALNUT_00024070, WALNUT_00024397, WALNUT_00024547, WALNUT_00024703, WALNUT_00024754, WALNUT_00025016, WALNUT_00025041, WALNUT_00025386, WALNUT_00025832, WALNUT_00025935, WALNUT_00025950, WALNUT_00026015, WALNUT_00026504, WALNUT_00026571, WALNUT_00026594, WALNUT_00027125, WALNUT_00027144, WALNUT_00027159, WALNUT_00027285, WALNUT_00027561, WALNUT_00027925, WALNUT_00027943,
WALNUT_00028185, WALNUT_00028271, WALNUT_00028575, WALNUT_00028595, WALNUT_00029213, WALNUT_00029269, WALNUT_00029591, WALNUT_00029689, WALNUT_00029993, WALNUT_00030380, WALNUT_00030572, WALNUT_00030781, WALNUT_00031191, WALNUT_00031272, WALNUT_00031317, WALNUT_00032024, WALNUT_00032240, WALNUT_00032276
